Cyanoamino acid metabolism - Edaphobacter sp. 12200R-103
KEGG pathway eda00460
Organism: Edaphobacter sp. 12200R-103 (Prokaryotes > Bacteria > Acidobacteriota > Edaphobacter)
Derived from the reference map by orthology, which does not show that the pathway is active here.
Class: Metabolism > Metabolism of other amino acids

Reactions:
- 3-Cyano-L-alanine => gamma-Glutamyl-beta-cyanoalanine. 3-Cyano-L-alanine + L-Glutamate <=> gamma-Glutamyl-beta-cyanoalanine + H2O (R03970, EC 2.3.2.2). Catalysed by gamma-glutamyltranspeptidase / glutathione hydrolase: ggt (GWR55_15145).
- 3-Aminopropiononitrile => gamma-Glutamyl-beta-aminopropiononitrile. 3-Aminopropiononitrile + L-Glutamate <=> gamma-Glutamyl-beta-aminopropiononitrile + H2O (R03971, EC 2.3.2.2). Catalysed by gamma-glutamyltranspeptidase / glutathione hydrolase: ggt.
- Dhurrin => (S)-4-Hydroxymandelonitrile. Dhurrin + H2O <=> (S)-4-Hydroxymandelonitrile + beta-D-Glucose (R10035, EC 3.2.1.21). Catalysed by beta-glucosidase: GWR55_02190, GWR55_10435, GWR55_11315, bglX (GWR55_16080); beta-glucosidase: GWR55_09055.
- Glycine <=> L-Serine. 5,10-Methylenetetrahydrofolate + Glycine + H2O <=> Tetrahydrofolate + L-Serine (R00945, EC 2.1.2.1). Catalysed by glycine hydroxymethyltransferase: GWR55_14125.
- Prunasin => Mandelonitrile. Prunasin + H2O <=> Mandelonitrile + D-Glucose (R02558, EC 3.2.1.21). Catalysed by beta-glucosidase: GWR55_02190, GWR55_10435, GWR55_11315, bglX; beta-glucosidase: GWR55_09055.
- Amygdalin => Prunasin. Prunasin + D-Glucose <=> Amygdalin + H2O (R02985, EC 3.2.1.21). Catalysed by beta-glucosidase: GWR55_02190, GWR55_10435, GWR55_11315, bglX; beta-glucosidase: GWR55_09055.
- Lotaustralin => (2R)-2-Hydroxy-2-methylbutanenitrile. Lotaustralin + H2O <=> (2R)-2-Hydroxy-2-methylbutanenitrile + beta-D-Glucose (R10039, EC 3.2.1.21). Catalysed by beta-glucosidase: GWR55_02190, GWR55_10435, GWR55_11315, bglX; beta-glucosidase: GWR55_09055.
- Linamarin => Acetone cyanohydrin. Linamarin + H2O <=> Acetone cyanohydrin + beta-D-Glucose (R10040, EC 3.2.1.21). Catalysed by beta-glucosidase: GWR55_02190, GWR55_10435, GWR55_11315, bglX; beta-glucosidase: GWR55_09055.
